Biotin metabolism - Kineothrix sp. MB12-C1
KEGG pathway kib00780
Organism: Kineothrix sp. MB12-C1 (Prokaryotes > Bacteria > Clostridia > Kineothrix)
Genes are placed on KEGG's reference pathway by orthology. The organism may not use every step.
Only part of this genome's gene assignments is listed here.
Class: Metabolism > Metabolism of cofactors and vitamins

Pimeloyl-ACP biosynthesis, BioC-BioH pathway, malonyl-ACP => pimeloyl-ACP (module M00572, partly present)
Step 1: Malonyl-[acyl-carrier protein] => Malonyl-[acp] methyl ester. Reaction R09543.
Step 2: Malonyl-[acp] methyl ester => 3-Ketoglutaryl-[acp] methyl ester. Malonyl-[acp] methyl ester + Malonyl-[acyl-carrier protein] <=> 3-Ketoglutaryl-[acp] methyl ester + CO2 + Acyl-carrier protein (R10115, EC 2.3.1.179). Catalysed by 3-oxoacyl-[acyl-carrier-protein] synthase II: fabF (RBB56_08680).
Step 3: 3-Ketoglutaryl-[acp] methyl ester => 3-Hydroxyglutaryl-[acp] methyl ester. 3-Ketoglutaryl-[acp] methyl ester + NADPH + H+ <=> 3-Hydroxyglutaryl-[acp] methyl ester + NADP+ (R10116, EC 1.1.1.100). Catalysed by 3-oxoacyl-[acyl-carrier protein] reductase: fabG (RBB56_08685).
Step 4: 3-Hydroxyglutaryl-[acp] methyl ester => Enoylglutaryl-[acp] methyl ester. 3-Hydroxyglutaryl-[acp] methyl ester <=> Enoylglutaryl-[acp] methyl ester + H2O (R10117, EC 4.2.1.59). Catalysed by 3-hydroxyacyl-[acyl-carrier-protein] dehydratase: fabZ (RBB56_08675).
Step 5: Enoylglutaryl-[acp] methyl ester => Glutaryl-[acp] methyl ester. Reaction R10118.
Step 6: Glutaryl-[acp] methyl ester => 3-Ketopimeloyl-[acp] methyl ester. Glutaryl-[acp] methyl ester + Malonyl-[acyl-carrier protein] <=> 3-Ketopimeloyl-[acp] methyl ester + CO2 + Acyl-carrier protein (R10119, EC 2.3.1.179). Catalysed by 3-oxoacyl-[acyl-carrier-protein] synthase II: fabF.
Step 7: 3-Ketopimeloyl-[acp] methyl ester => 3-Hydroxypimeloyl-[acp] methyl ester. 3-Ketopimeloyl-[acp] methyl ester + NADPH + H+ <=> 3-Hydroxypimeloyl-[acp] methyl ester + NADP+ (R10120, EC 1.1.1.100). Catalysed by 3-oxoacyl-[acyl-carrier protein] reductase: fabG.
Step 8: 3-Hydroxypimeloyl-[acp] methyl ester => Enoylpimeloyl-[acp] methyl ester. 3-Hydroxypimeloyl-[acp] methyl ester <=> Enoylpimeloyl-[acp] methyl ester + H2O (R10121, EC 4.2.1.59). Catalysed by 3-hydroxyacyl-[acyl-carrier-protein] dehydratase: fabZ.
Step 9: Enoylpimeloyl-[acp] methyl ester => Pimeloyl-[acyl-carrier protein] methyl ester. Reaction R10122.
Step 10: Pimeloyl-[acyl-carrier protein] methyl ester => Pimeloyl-[acyl-carrier protein]. Reaction R09725.
